# Capillary Malformation-Arteriovenous Malformation 2

Organism: Mus musculus
Source: Rat Genome Database disease ontology annotations
Evidence codes: ISO sequence orthology

An autosomal dominant disorder with variable expressivity. Patients have small multifocal cutaneous capillary malformations (CMs) on the head, neck, trunk, and/or extremities, sometimes in association with arteriovenous malformations (AVMs), which are typically located in the brain, face, or extremities.

Genes annotated directly (1):
- Ephb4 (Eph receptor B4): ISO from OMIM; ISO from ClinVar PMID:16199547

Identifier: DOID:9002861
Synonyms: CMAVM2
Parent terms: is a Capillary Malformation-Arteriovenous Malformation
